Organism: Solanum tuberosum
Source: MapMan bin assignment (PLAZA 5.0)

Genes assigned to this bin (1):
- LOC102593418 (protein SPA, chloroplastic)

MapMan bin: Photosynthesis > photophosphorylation > photosystem II > repair and reassembly cycle > assembly factor (LQY1)
Identifier: 1.1.1.4.9
Parent bin: Photosynthesis > photophosphorylation > photosystem II > repair and reassembly cycle
